Protein lipoylation via exogenous pathway in Aspergillus novofumigatus IBT 16806

Class: Protein modification. Proteins placed by automatic annotation (unreviewed entries).

Other members. Genes: P174DRAFT_407324 (A0A2I1CAG0)
